Carbohydrate-active enzymes of one genome, by CAZy family (locus or protein name [GenBank protein]).
Glycoside Hydrolases (GH) in 61 proteins; GlycosylTransferases (GT) in 41 proteins; Carbohydrate Esterases (CE) in 6 proteins; Auxiliary Activitys (AA) in 5 proteins; Carbohydrate-Binding Modules (CBM) in 10 proteins

GH1 (12): A4V06_12150 [ANU73753.1]; A4V06_12155 [ANU73754.1]; A4V06_07960 [ANU72973.1]; A4V06_05045 [ANU72459.1]; A4V06_06540 [ANU72713.1]; A4V06_11705 [ANU73671.1]; A4V06_01075 (fragment) [ANU71731.1]; A4V06_03265 [ANU72126.1]; A4V06_12060 [ANU73736.1]; ADH73_00880 [ASU24736.1]; ADH73_14485 [ASU27165.1]; ADH73_12650 (LacG) [ASU26824.1]
GH2 (1): A4V06_11145 [ANU74277.1]
GH3 (1): A4V06_06515 [ANU72709.1]
GH4 (2): A4V06_07335 [ANU72856.1]; ADH73_01705 [ASU24888.1]
GH13 (3): A4V06_07025 [ANU72799.1]; A4V06_07940 [ANU72970.1]; A4V06_07020 [ANU72798.1]
GH16 (1): A4V06_00355 [ANU71610.1]
GH16+CBM40+GH33 (1): A4V06_00350 [ANU71609.1]
GH18 (3): A4V06_01665 [ANU71841.1]; A4V06_02590 [ANU72004.1]; ADH73_10970 [ASU26540.1]
GH18+GH20 (2): A4V06_00610 [ANU71648.1]; ADH73_09740 [ASU26327.1]
GH23 (2): A4V06_05410 [ANU72507.1]; A4V06_07535 [ANU72892.2]
GH25 (2): A4V06_12740 [ANU73836.1]; A4V06_09800 [ANU73315.1]
GH32 (1): A4V06_07945 [ANU74248.1]
GH35 (1): A4V06_08915 [QQR12407.1]
GH38 (1): A4V06_08435 [ANU73063.1]
GH63 (1): A4V06_00795 [ANU71680.1]
GH65 (2): A4V06_13750 [ANU74023.1]; A4V06_04735 [ANU72401.1]
GH73 (5): A4V06_08995 [ANU73169.1]; A4V06_11555 [ANU73641.1]; A4V06_01435 [ANU71801.1]; A4V06_10250 [ANU73397.1]; ADH73_04685 [ASU25441.1]
GH73+CBM50 (2): A4V06_07845 [ANU72951.1]; ADH73_02220 [ASU24987.1]
GH73+CBM50+CBM50+CBM50+CBM50+CBM50+CBM50+CBM50 (1): A4V06_04040 [ANU72273.1]
GH88 (1): A4V06_10090 [ANU73368.1]
GH92 (1): A4V06_10000 [ANU73352.1]
GH94 (1): A4V06_06520 [ANU72710.1]
GH101 (1): A4V06_08890 [ANU73149.1]
GH105 (2): A4V06_02925 [ANU72063.2]; ADH73_12290 [QQR11341.1]
GH125 (1): A4V06_08440 [ANU73064.1]
GH126 (1): A4V06_04385 [QQR11600.1]
GH136+CBM96 (1): ADH73_04490 [ASU25406.1]
GH154 (2): A4V06_10095 [ANU73369.1]; ADH73_04525 [ASU25413.1]
GH170 (2): ADH73_05000 [ASU25502.1]; ADH73_01985 [ASU24941.1]
GT2 (18): A4V06_12005 [ANU73728.1]; A4V06_09810 [ANU73317.1]; A4V06_09885 [ANU73331.1]; A4V06_09770 [ANU73309.1]; A4V06_09860 [ANU73326.1]; A4V06_09785 [ANU73312.1]; A4V06_12010 (fragment) [ANU73729.1]; A4V06_09835 [ANU73321.1]; A4V06_04400 [ANU72338.1]; A4V06_09755 [ANU73306.1]; A4V06_10705 [ANU73485.1]; A4V06_00305 [ANU71601.1]; A4V06_12390 [ANU73771.1]; A4V06_09895 [ANU73333.2]; ADH73_04310 [ASU25373.1]; ADH73_04285 [ASU25368.1]; ADH73_13805 [ASU27035.1]; ADH73_04320 [ASU25375.1]
GT2+GT2 (1): A4V06_09830 [ANU73320.1]
GT4 (3): A4V06_01540 [ANU74186.1]; A4V06_01535 [ANU71817.1]; ADH73_10840 [ASU26515.1]
GT8 (3): A4V06_08940 [ANU73159.1]; A4V06_08945 [ANU73160.1]; ADH73_03335 [ASU25196.1]
GT26 (2): A4V06_06200 [ANU72648.1]; ADH73_00540 [ASU24670.1]
GT28 (1): A4V06_04920 [ANU72434.1]
GT51 (4): A4V06_06070 [ANU72624.1]; A4V06_03450 [ANU72162.1]; A4V06_08600 [ANU73094.1]; ADH73_00410 [ASU24646.1]
GT119 (8): ADH73_05110 [ASU25523.1]; I5Q89_03300 [QQR12718.1]; ADH73_01160 [ASU24790.1]; I5Q89_13865 [QQR12016.1]; ADH73_06470 [ASU25768.1]; I5Q89_04580 [QQR12955.1]; ADH73_01165 [ASU24791.1]; I5Q89_13870 [QQR12017.1]
GTnc (1): A4V06_09890 [ANU73332.1]
CE4 (1): A4V06_09020 [ANU73172.1]
CE7 (2): A4V06_06505 [ANU72707.1]; ADH73_00845 [ASU24730.1]
CE9 (3): A4V06_13210 [ANU73922.1]; A4V06_06900 [ANU72777.1]; ADH73_01265 (NagA) [ASU24806.1]
AA10 (4): A4V06_02595 [ANU72005.1]; A4V06_14085 [ANU74087.1]; ADH73_11950 [ASU26704.1]; ADH73_08675 [ASU26145.1]
AA10+CBM12 (1): A4V06_12760 [ANU73839.1]
CBM34+GH13 (1): A4V06_07015 [ANU72797.1]
CBM50 (3): A4V06_03000 [ANU72077.1]; ADH73_06565 [ASU25783.1]; I5Q89_00370 [QQR12169.1]

The entry described above is Enterococcus faecalis KB1.